Cobalamin transport and metabolism - Sulfurisphaera javensis
KEGG pathway sjv04980
Organism: Sulfurisphaera javensis (Prokaryotes > Archaea > Thermoproteota > Sulfurisphaera)
Derived from the reference map by orthology, which does not show that the pathway is active here.
Only part of this genome's gene assignments is listed here.
Class: Organismal Systems > Digestive system

[Interactions and regulation (reference wiring, genes placed by orthology)]
- Cobamide coenzyme binds meaB.

[Genes]
- meaB (SJAV_04390): GTPase [K07588; EC 3.6.5.-]
